Isoflavonoid biosynthesis - Vitis riparia (riverbank grape)
KEGG pathway vri00943
Organism: Vitis riparia (riverbank grape) (Eukaryotes > Plants > Eudicots > Grape family)
Projected from a reference pathway through KEGG orthologs, so not all of it need apply to this organism.
Class: Metabolism > Biosynthesis of other secondary metabolites

## Reactions
  Formononetin => 2'-Hydroxyformononetin. Formononetin + [Reduced NADPH---hemoprotein reductase] + Oxygen <=> 2'-Hydroxyformononetin + [Oxidized NADPH---hemoprotein reductase] + H2O (R06560, EC 1.14.14.89, 1.14.14.90). Catalysed by isoflavone/4'-methoxyisoflavone 2'-hydroxylase: 117917263, 117917285, 117917291, 117917293, 117917766, 117917770, 117917771, 117919082, 117919083, 117919383, 117927910.
  Daidzein => 2'-Hydroxydaidzein. Daidzein + [Reduced NADPH---hemoprotein reductase] + Oxygen <=> 2'-Hydroxydaidzein + [Oxidized NADPH---hemoprotein reductase] + H2O (R06606, EC 1.14.14.90). Catalysed by isoflavone/4'-methoxyisoflavone 2'-hydroxylase: 117917263, 117917285, 117917291, 117917293, 117917766, 117917770, 117917771, 117919082, 117919083, 117919383, 117927910.
  Pseudobaptigenin => 2',7-Dihydroxy-4',5'-methylenedioxyisoflavone. Pseudobaptigenin + [Reduced NADPH---hemoprotein reductase] + Oxygen <=> 2',7-Dihydroxy-4',5'-methylenedioxyisoflavone + [Oxidized NADPH---hemoprotein reductase] + H2O (R07746, EC 1.14.14.90). Catalysed by isoflavone/4'-methoxyisoflavone 2'-hydroxylase: 117917263, 117917285, 117917291, 117917293, 117917766, 117917770, 117917771, 117919082, 117919083, 117919383, 117927910.
  Biochanin A => 2'-Hydroxybiochanin A. Biochanin A + [Reduced NADPH---hemoprotein reductase] + Oxygen <=> 2'-Hydroxybiochanin A + [Oxidized NADPH---hemoprotein reductase] + H2O (R06561, EC 1.14.14.90). Catalysed by isoflavone/4'-methoxyisoflavone 2'-hydroxylase: 117917263, 117917285, 117917291, 117917293, 117917766, 117917770, 117917771, 117919082, 117919083, 117919383, 117927910.
  Genistein => 2'-Hydroxygenistein. Genistein + [Reduced NADPH---hemoprotein reductase] + Oxygen <=> 2'-Hydroxygenistein + [Oxidized NADPH---hemoprotein reductase] + H2O (R06607, EC 1.14.14.90). Catalysed by isoflavone/4'-methoxyisoflavone 2'-hydroxylase: 117917263, 117917285, 117917291, 117917293, 117917766, 117917770, 117917771, 117919082, 117919083, 117919383, 117927910.
